MapMan bin: Vesicle trafficking > Golgi-ER retrograde trafficking > protein cargo receptor activities > cargo receptor (ERV-B)
Species: Oropetium thomaeum
Database: MapMan bin assignment (PLAZA 5.0)
Identifier: 22.2.2.2
Parent bin: Vesicle trafficking > Golgi-ER retrograde trafficking > protein cargo receptor activities

Genes assigned to this bin (1):
- Ot_Chr1_g09421
